Organism: Grimontia hollisae CIP 101886
Category: Metabolite Pathway / Metabolic
Propagated by homology from SMP0000991

## Description
The biosynthesis of isoprenoids starts with a D-glyceraldehyde 3-phosphate interacting with a hydrogen ion through a 1-deoxyxylulose-5-phosphate synthase resulting in a carbon dioxide and 1-Deoxy-D-xylulose. The latter compound then interacts with a hydrogen ion through a NADPH driven 1-deoxy-D-xylulose 5-phosphate reductoisomerase resulting in a NADP and a 2-C-methyl-D-erythritol 4-phosphate. The latter compound then interacts with a cytidine triphosphate and a hydrogen ion through a 4-diphosphocytidyl-2C-methyl-D-erythritol synthase resulting in a pyrophosphate and a 4-(cytidine 5'-diphospho)-2-C-methyl-D-erythritol. The latter compound is then phosphorylated through an ATP driven 4-diphosphocytidyl-2-C-methylerythritol kinase resulting in a release of an ADP, a hydrogen ion and a 2-phospho-4-(cytidine 5'-diphospho)-2-C-methyl-D-erythritol. The latter compound then interacts with a 2C-methyl-D-erythritol 2,4-cyclodiphosphate synthase resulting in the release of a 2-C-methyl-D-erythritol-2,4-cyclodiphosphate resulting in the release of a cytidine monophosphate and 2-C-methyl-D-erythritol-2,4-cyclodiphosphate. The latter compound then interacts with a reduced flavodoxin through a 1-hydroxy-2-methyl-2-(E)-butenyl 4-diphosphate synthase resulting in the release of a water molecule, a hydrogen ion, an oxidized flavodoxin and a 1-hydroxy-2-methyl-2-(E)-butenyl 4-diphosphate. The compound 1-hydroxy-2-methyl-2-(E)-butenyl 4-diphosphate can interact with an NADPH,a hydrogen ion through a 1-hydroxy-2-methyl-2-(E)-butenyl 4-diphosphate reductase resulting in a NADP, a water molecule and either a Dimethylallylpyrophosphate or a Isopentenyl pyrophosphate. These two last compounds can be are isomers that can be produced through a isopentenyl diphosphate isomerase. Dimethylallylpyrophosphate interacts with the isopentenyl pyrophosphate through a geranyl diphosphate synthase / farnesyl diphosphate synthase resulting in a pyrophosphate and a geranyl--PP. The latter compound interacts with a Isopentenyl pyrophosphate through a geranyl diphosphate synthase / farnesyl diphosphate synthase resulting in the release of a pyrophosphate and a farnesyl pyrophosphate. The latter compound interacts with isopentenyl pyrophosphate either through a undecaprenyl diphosphate synthase resulting in a release of a pyrophosphate and a di-trans,octa-cis-undecaprenyl diphosphate or through a octaprenyl diphosphate synthase resulting in a pyrophosphate and an octaprenyl diphosphate

## Reactions among these elements
1. NADPH + Hydrogen Ion + 1-Deoxy-D-xylulose 5-phosphate => NADP + 2-C-methyl-D-erythritol 4-phosphate; catalysed by 1-deoxy-D-xylulose 5-phosphate reductoisomerase
2. 2-C-Methyl-D-erythritol 4-phosphate <=> 1-Deoxy-D-xylulose 5-phosphate; catalysed by 1-deoxy-D-xylulose 5-phosphate reductoisomerase

## Proteins
Pyruvate dehydrogenase E1 component subunit beta; 1-deoxy-D-xylulose 5-phosphate reductoisomerase; 2-C-methyl-D-erythritol 4-phosphate cytidylyltransferase; 4-diphosphocytidyl-2-C-methyl-D-erythritol kinase; 2-C-methyl-D-erythritol 2,4-cyclodiphosphate synthase; Amino-acid acetyltransferase; 4-hydroxy-3-methylbut-2-enyl diphosphate reductase; Isopentenyl-diphosphate Delta-isomerase; Pyruvate dehydrogenase

## Genes in the diagram
VHA_002641, dxr, ispD, ispE, ispF, argA, ispH, idi

## Compounds and other labels in the diagram
1-Deoxy-D-xylulose 5-phosphate; 1-hydroxy-2-methyl-2-(E)-butenyl 4-diphosphate;  2-C-Methyl-D-erythritol-2,4-cyclodiphosphate; 2-C-methyl-D-erythritol 2,4-cyclodiphosphate synthase; 2-C-methyl-D-erythritol 4-phosphate; 2-C-methyl-D-erythritol 4-phosphate cytidylyltransferase; 2-phospho-4-(cytidine 5'-diphospho)-2-C-methyl-D-erythritol; 4-(cytidine 5'-diphospho)-2-C-methyl-D-erythritol; 4Fe-4S; Adenosine diphosphate; Adenosine triphosphate; an oxidized flavodoxin; a reduced flavodoxin; Carbon dioxide; Cobalt; Cytidine monophosphate; Cytidine triphosphate; D-Glyceraldehyde 3-phosphate; Dimethylallylpyrophosphate; FAD; Hydrogen Ion; Isopentenyl pyrophosphate; Magnesium; Manganese; NADH; NADP; NADPH; Phosphate; Pyrophosphate; Water; Zinc (II) ion

Pathway: Secondary Metabolites: Isoprenoid Biosynthesis (Nonmevalonate Pathway) (SMP0449869)